Organism: Oryza sativa Kitaake
Source: MapMan bin assignment (PLAZA 5.0)

Genes assigned to this bin (1):
- OsKitaake02g199400

MapMan bin: Lipid metabolism > glycerolipid biosynthesis > phosphatidylethanolamine > CDP-ethanolamine pathway > serine decarboxylase
Identifier: 5.2.4.1.1
Parent bin: Lipid metabolism > glycerolipid biosynthesis > phosphatidylethanolamine > CDP-ethanolamine pathway
